nitric oxide biosynthesis II (mammals)

Organism: Solanum pennellii
Source: SpennelliiCyc enzyme list, placed on PMN pathways by enzyme name (computationally predicted pathway/genome database)

Steps:
1. 2 L-arginine + 3 NADPH + H+ + 4 dioxygen => 2 L-citrulline + 2 nitric oxide + 3 NADP+ + 4 H2O (EC 1.14.13.39; NITRIC-OXIDE-SYNTHASE-RXN)
   enzyme: nitric oxide synthase, encoded by Sopen03g024040, Sopen04g004400, Sopen01g002190
   follows step 3
2. L-aspartate + L-citrulline + ATP => H+ + L-arginino-succinate + diphosphate + AMP (EC 6.3.4.5; ARGSUCCINSYN-RXN)
   enzyme: argininosuccinate synthase, encoded by Sopen05g007100
3. L-arginino-succinate => L-arginine + fumarate (EC 4.3.2.1; ARGSUCCINLYA-RXN)
   enzyme: argininosuccinate lyase, encoded by Sopen04g030120

Genes (5): Sopen03g024040, Sopen04g004400, Sopen01g002190, Sopen05g007100, Sopen04g030120

Identifier: PWY-4983
Synonyms: L-citrulline-NO cycle; L-citrulline-nitric oxide cycle
Pathway class: L-arginine Degradation; Nitric Oxide Biosynthesis; L-arginine Biosynthesis
Evidence in the reference record: computational

Summary (from the reference record of this pathway):
General background: The metabolism of L-arginine comprises various pathways that overlap and interconnect with each other such as the arginine biosynthesis II (acetyl cycle), urea cycle and the citrulline-nitric oxide cycle (this pathway). Nitric oxide (NO), the main product of this cycle, has been established for some time as a unique type of biological messenger in animal cells [PMID 17513437]. Moreover, also plants have been shown to produce NO in a variety of biochemical and chemical processes. NO has been reported to play an important role in signal transduction pathways and is included in such vital physiological responses as modulation of hormonal, wounding and defense responses, and regulation of cell death [PMID 11286923] [PMID 15231269]. About the pathway: The biosynthesis of NO in both plants and animals is primarily catalyzed by nitric oxide synthase (NOS). The debate whether or not NOS exists and operates in plants is ongoing. However, a nitric oxide synthase (AtNOS1) producing NO while converting L-arginine to citrulline has been identified and partially characterized in Arabidopsis thaliana [PMID 14526079]. Nevertheless, the controversies about the enzyme [PMID 17030145] demands further investigation to shed light on biosynthesis and regulation of NO production in plants. Argininosuccinate synthetase (ASS, EC 6.3.4.5) catalyses the condensation of citrulline and aspartate to form argininosuccinate, the immediate precursor of arginine. This enzyme has not yet been identified in Arabidopsis thaliana but the presence of argininosuccinate in Arabidopsis substantiates the existence of the reaction. The final step, the reversible conversion of argininosuccinate to arginate and fumarate catalyzed by the argininosuccinate lyase has been demonstrated in Arabidopsis; the enzyme was partially purified and characterized from Arabidopsis leaves [PMID 17651442]. This enzyme, together with argininosuccinate synthetase is also constituent of the arginine biosynthesis and the urea cycle indicating the complex regulation of these pathways in plants.
